# Virion - Hepatitis viruses - Saccoglossus kowalevskii (acorn worm)
KEGG pathway sko03272
Organism: Saccoglossus kowalevskii (acorn worm) (Eukaryotes > Animals > other Deuterostomes > Hemichordates)
Derived from the reference map by orthology, which does not show that the pathway is active here.
Class: Genetic Information Processing > Information processing in viruses

Genes
* 100372961: receptor tyrosine-protein kinase erbB-4-like [K04361; EC 2.7.10.1]
* 100370853: scavenger receptor class B member 1-like [K13885]
* 100313577: claudin-like protein [K06087]
* 100368405: CD9 antigen-like [K06460]
* 102802208: CD9 antigen-like [K06460]
* 100376425: lysosome-associated membrane glycoprotein 2-like [K06528]
* 100370883: programmed cell death 6-interacting protein-like [K12200]
* 100374925: IST1 homolog [K19476]
* 100368105: charged multivesicular body protein 1b-like [K12197]
* 100377521: charged multivesicular body protein 1a-like [K12197]
* 102804085: charged multivesicular body protein 4c-like [K12194]
* 102803920: charged multivesicular body protein 7-like [K15053]
* 100368955: vacuolar protein sorting-associated protein 4-like [K12196]
* 100374234: vacuolar protein sorting-associated protein 4B-like [K12196]
* VPS4B (100374381): vacuolar protein sorting 4 homolog B (S. cerevisiae) [K12196]
* 100377233: CD63 antigen-like [K06497]
* 102801123: CD151 antigen-like [K06497]
* 100367624: tumor susceptibility gene 101 protein-like [K12183]
* 102802857: uncharacterized LOC102802857 [K12183]
